One subsystem of Gut microbiome atlas model msp_1419, a genome-scale metabolic model of unclassified Sutterella (metagenomic species pangenome msp_1419): 4 reactions.
The model file names no subsystems; reactions are grouped by the subsystem or pathway that their identifiers have in BiGG, VMH, KEGG or MetaCyc, so a group may be only a fragment of its pathway.

- NAD + L-Malate <-> NADH + CO2 + Pyruvate in the cytosol. (S)-Malate:NADP+ oxidoreductase(oxaloacetate-decarboxylating) (EC 1.1.1.38, 1.1.1.39, 1.1.1.40, 4.1.1.3), no gene assigned.
- H2O + ATP + Pyruvate -> Phosphate + AMP + Phosphoenolpyruvate + H+ in the cytosol. ATP:pyruvate,water phosphotransferase (EC 2.7.9.2), no gene assigned.
- NADP + L-Malate <-> NADPH + CO2 + Pyruvate in the cytosol. (S)-Malate:NADP+ oxidoreductase(oxaloacetate-decarboxylating) (EC 1.1.1.38, 1.1.1.39, 1.1.1.40, 4.1.1.3), no gene assigned.
- H2O + (R)-S-Lactoylglutathione -> GSH + H+ + D-Lactate in the cytosol. S-(2-Hydroxyacyl)glutathione hydrolase (EC 3.1.2.6), no gene assigned.

Subsystem: Pyruvate metabolism